Valine, leucine and isoleucine biosynthesis - Melaminivora jejuensis
KEGG pathway mje00290
Organism: Melaminivora jejuensis (Prokaryotes > Bacteria > Betaproteobacteria > Melaminivora)
Genes are placed on KEGG's reference pathway by orthology. The organism may not use every step.
Class: Metabolism > Amino acid metabolism

[Valine/isoleucine biosynthesis, pyruvate => valine / 2-oxobutanoate => isoleucine (module M00019, complete in this genome)]
1. Pyruvate => (S)-2-Acetolactate. (S)-2-Acetolactate + CO2 <=> 2 Pyruvate (R00226, EC 2.2.1.6). Catalysed by acetolactate synthase I/II/III large subunit: LVC68_03745, LVC68_07130, LVC68_08620; acetolactate synthase I/III small subunit: ilvN (LVC68_07135).
2. (S)-2-Acetolactate <=> 3-Hydroxy-3-methyl-2-oxobutanoic acid (R05071, EC 1.1.1.86). Catalysed by ketol-acid reductoisomerase: ilvC (LVC68_07140).
3. 3-Hydroxy-3-methyl-2-oxobutanoic acid <=> (R)-2,3-Dihydroxy-3-methylbutanoate. (R)-2,3-Dihydroxy-3-methylbutanoate + NADP+ <=> 3-Hydroxy-3-methyl-2-oxobutanoic acid + NADPH + H+ (R04440, EC 1.1.1.86). Catalysed by ketol-acid reductoisomerase: ilvC.
Alternative to steps 2-3: (S)-2-Acetolactate => (R)-2,3-Dihydroxy-3-methylbutanoate. (R)-2,3-Dihydroxy-3-methylbutanoate + NADP+ <=> (S)-2-Acetolactate + NADPH + H+ (R04439, EC 1.1.1.86). Catalysed by ketol-acid reductoisomerase: ilvC.
4. (R)-2,3-Dihydroxy-3-methylbutanoate => 3-Methyl-2-oxobutanoic acid. (R)-2,3-Dihydroxy-3-methylbutanoate <=> 3-Methyl-2-oxobutanoic acid + H2O (R04441, EC 4.2.1.9). Catalysed by dihydroxy-acid dehydratase: ilvD (LVC68_10560).
5. 3-Methyl-2-oxobutanoic acid => L-Valine. L-Valine + 2-Oxoglutarate <=> 3-Methyl-2-oxobutanoic acid + L-Glutamate (R01214, EC 2.6.1.42). Catalysed by branched-chain amino acid aminotransferase: LVC68_00855.
6. New starting compound: 2-Oxobutanoate => (S)-2-Aceto-2-hydroxybutanoate. Pyruvate + 2-Oxobutanoate <=> (S)-2-Aceto-2-hydroxybutanoate + CO2 (R08648, EC 2.2.1.6). Catalysed by acetolactate synthase I/II/III large subunit: LVC68_03745, LVC68_07130, LVC68_08620; acetolactate synthase I/III small subunit: ilvN.
7. (S)-2-Aceto-2-hydroxybutanoate <=> (R)-3-Hydroxy-3-methyl-2-oxopentanoate (R05069, EC 1.1.1.86). Catalysed by ketol-acid reductoisomerase: ilvC.
8. (R)-3-Hydroxy-3-methyl-2-oxopentanoate <=> (R)-2,3-Dihydroxy-3-methylpentanoate. (R)-2,3-Dihydroxy-3-methylpentanoate + NADP+ <=> (R)-3-Hydroxy-3-methyl-2-oxopentanoate + NADPH + H+ (R05068, EC 1.1.1.86). Catalysed by ketol-acid reductoisomerase: ilvC.
9. (R)-2,3-Dihydroxy-3-methylpentanoate => (S)-3-Methyl-2-oxopentanoic acid. (R)-2,3-Dihydroxy-3-methylpentanoate <=> (S)-3-Methyl-2-oxopentanoic acid + H2O (R05070, EC 4.2.1.9). Catalysed by dihydroxy-acid dehydratase: ilvD.
10. (S)-3-Methyl-2-oxopentanoic acid => L-Isoleucine. L-Isoleucine + 2-Oxoglutarate <=> (S)-3-Methyl-2-oxopentanoic acid + L-Glutamate (R02199, EC 2.6.1.42). Catalysed by branched-chain amino acid aminotransferase: LVC68_00855.

[Leucine biosynthesis, 2-oxoisovalerate => 2-oxoisocaproate (module M00432, complete in this genome)]
1. 3-Methyl-2-oxobutanoic acid + Acetyl-CoA => alpha-Isopropylmalate. alpha-Isopropylmalate + CoA <=> Acetyl-CoA + 3-Methyl-2-oxobutanoic acid + H2O (R01213, EC 2.3.3.13). Catalysed by 2-isopropylmalate synthase: leuA (LVC68_07150), LVC68_07155.
2. alpha-Isopropylmalate <=> (2R,3S)-3-Isopropylmalate. alpha-Isopropylmalate <=> 2-Isopropylmaleate + H2O (R03968, EC 4.2.1.33). Catalysed by 3-isopropylmalate/(R)-2-methylmalate dehydratase large subunit: leuC (LVC68_11645); 3-isopropylmalate/(R)-2-methylmalate dehydratase small subunit: leuD (LVC68_11650). Then: (2R,3S)-3-Isopropylmalate <=> 2-Isopropylmaleate + H2O (R04001, EC 4.2.1.33). Catalysed by 3-isopropylmalate/(R)-2-methylmalate dehydratase large subunit: leuC; 3-isopropylmalate/(R)-2-methylmalate dehydratase small subunit: leuD.
3. (2R,3S)-3-Isopropylmalate => 4-Methyl-2-oxopentanoate. (2R,3S)-3-Isopropylmalate + NAD+ <=> (2S)-2-Isopropyl-3-oxosuccinate + NADH + H+ (R04426, EC 1.1.1.85). Catalysed by 3-isopropylmalate dehydrogenase: leuB (LVC68_11655). Then: 4-Methyl-2-oxopentanoate + CO2 <=> (2S)-2-Isopropyl-3-oxosuccinate (R01652). Non-enzymatic.

[Isoleucine biosynthesis, pyruvate => 2-oxobutanoate (module M00535, partly present)]
1. Pyruvate => (R)-2-Methylmalate. Reaction R07399. No gene is listed for this step.
2. (R)-2-Methylmalate => 2-Methylmaleate. (R)-2-Methylmalate <=> 2-Methylmaleate + H2O (R03896, EC 4.2.1.35). Catalysed by 3-isopropylmalate/(R)-2-methylmalate dehydratase large subunit: leuC; 3-isopropylmalate/(R)-2-methylmalate dehydratase small subunit: leuD.
3. 2-Methylmaleate => D-erythro-3-Methylmalate. 2-Methylmaleate + H2O <=> D-erythro-3-Methylmalate (R03898, EC 4.2.1.35). Catalysed by 3-isopropylmalate/(R)-2-methylmalate dehydratase large subunit: leuC; 3-isopropylmalate/(R)-2-methylmalate dehydratase small subunit: leuD.
4. D-erythro-3-Methylmalate => 2-Oxobutanoate. 2-Oxobutanoate + CO2 + NADH + H+ <=> D-erythro-3-Methylmalate + NAD+ (R00994, EC 1.1.1.85). Catalysed by 3-isopropylmalate dehydrogenase: leuB.

[Further reactions]
L-Threonine => 2-Oxobutanoate. L-Threonine <=> 2-Oxobutanoate + Ammonia (R00996, EC 4.3.1.19). Catalysed by threonine dehydratase: ilvA (LVC68_13785), LVC68_15190, LVC68_16740.
3-Methyl-2-oxobutanoic acid <=> L-Valine. L-Valine + Pyruvate <=> 3-Methyl-2-oxobutanoic acid + L-Alanine (R01215, EC 2.6.1.66). Catalysed by alanine-synthesizing transaminase: LVC68_11510.
L-Leucine <=> 4-Methyl-2-oxopentanoate. L-Leucine + 2-Oxoglutarate <=> 4-Methyl-2-oxopentanoate + L-Glutamate (R01090, EC 2.6.1.42). Catalysed by branched-chain amino acid aminotransferase: LVC68_00855.

[Modules complete in this genome]
Valine/isoleucine biosynthesis, pyruvate => valine / 2-oxobutanoate => isoleucine (M00019)
Isoleucine biosynthesis, threonine => 2-oxobutanoate => isoleucine (M00570)
Leucine biosynthesis, 2-oxoisovalerate => 2-oxoisocaproate (M00432)
